L-histidine biosynthesis in Saccharopolyspora dendranthemae

Class: Amino-acid biosynthesis. Proteins placed by automatic annotation (unreviewed entries).

Sub-pathway: L-histidine from 5-phospho-alpha-D-ribose 1-diphosphate
Step 1 of 9: ATP phosphoribosyltransferase (EC 2.4.2.17). Genes: hisG (FHU35_11839, A0A561V9E8)
  1-(5-phospho-beta-D-ribosyl)-ATP + diphosphate = 5-phospho-alpha-D-ribose 1-diphosphate + ATP [RHEA:18473]
Step 2 of 9: phosphoribosyl-ATP diphosphatase (EC 3.6.1.31). Genes: hisE (FHU35_11840, A0A561V9B6)
  1-(5-phospho-beta-D-ribosyl)-ATP + H2O = 1-(5-phospho-beta-D-ribosyl)-5'-AMP + diphosphate + H(+) [RHEA:22828]
Step 3 of 9: phosphoribosyl-AMP cyclohydrolase (EC 3.5.4.19); phosphoribosyl-ATP diphosphatase (EC 3.6.1.31). Genes: hisI (FHU35_111343, A0A561VAS1)
  1-(5-phospho-beta-D-ribosyl)-5'-AMP + H2O = 1-(5-phospho-beta-D-ribosyl)-5-[(5-phospho-beta-D-ribosylamino)methylideneamino]imidazole-4-carboxamide [RHEA:20049]
  1-(5-phospho-beta-D-ribosyl)-ATP + H2O = 1-(5-phospho-beta-D-ribosyl)-5'-AMP + diphosphate + H(+) [RHEA:22828]
Step 4 of 9: 1-(5-phosphoribosyl)-5-[(5-phosphoribosylamino)methylideneamino]imidazole-4-carboxamide isomerase (EC 5.3.1.16). Genes: hisA (FHU35_111346, A0A561VAS7)
  1-(5-phospho-beta-D-ribosyl)-5-[(5-phospho-beta-D-ribosylamino)methylideneamino]imidazole-4-carboxamide = 5-[(5-phospho-1-deoxy-D-ribulos-1-ylimino)methylamino]-1-(5-phospho-beta-D-ribosyl)imidazole-4-carboxamide [RHEA:15469]
Step 5 of 9: imidazole glycerol-phosphate synthase (EC 4.3.2.10). Genes: hisF (FHU35_111344, A0A561VAS5)
  5-[(5-phospho-1-deoxy-D-ribulos-1-ylimino)methylamino]-1-(5-phospho-beta-D-ribosyl)imidazole-4-carboxamide + L-glutamine = D-erythro-1-(imidazol-4-yl)glycerol 3-phosphate + 5-amino-1-(5-phospho-beta-D-ribosyl)imidazole-4-carboxamide + L-glutamate + H(+) [RHEA:24793]
Step 5 of 9: imidazole glycerol-phosphate synthase (EC 4.3.2.10); glutaminase (EC 3.5.1.2). Genes: FHU35_111348 (A0A561VAT0)
  5-[(5-phospho-1-deoxy-D-ribulos-1-ylimino)methylamino]-1-(5-phospho-beta-D-ribosyl)imidazole-4-carboxamide + L-glutamine = D-erythro-1-(imidazol-4-yl)glycerol 3-phosphate + 5-amino-1-(5-phospho-beta-D-ribosyl)imidazole-4-carboxamide + L-glutamate + H(+) [RHEA:24793]
  L-glutamine + H2O = L-glutamate + NH4(+) [RHEA:15889]
Step 6 of 9: imidazoleglycerol-phosphate dehydratase (EC 4.2.1.19). Genes: hisB (FHU35_111356, A0A561VAT5)
  D-erythro-1-(imidazol-4-yl)glycerol 3-phosphate = 3-(imidazol-4-yl)-2-oxopropyl phosphate + H2O [RHEA:11040]
Step 7 of 9: histidinol-phosphate transaminase (EC 2.6.1.9). Genes: hisC (FHU35_111357, A0A561VAV7)
  L-histidinol phosphate + 2-oxoglutarate = 3-(imidazol-4-yl)-2-oxopropyl phosphate + L-glutamate [RHEA:23744]
Step 8 of 9: histidinol-phosphatase (EC 3.1.3.15); inositol-phosphate phosphatase (EC 3.1.3.25). Genes: FHU35_16102 (A0A561U0E6)
  L-histidinol phosphate + H2O = L-histidinol + phosphate [RHEA:14465]
  a myo-inositol phosphate + H2O = myo-inositol + phosphate [RHEA:24056]
Step 9 of 9: histidinol dehydrogenase (EC 1.1.1.23). Genes: hisD (FHU35_111358, A0A561VAT8)
  L-histidinol + 2 NAD(+) + H2O = L-histidine + 2 NADH + 3 H(+) [RHEA:20641]

Not placed at a step:
Other members. Genes: FHU35_121080 (A0A561U9N6), FHU35_11744 (A0A561V927)
